L-histidine biosynthesis in Stakelama tenebrarum

Class: Amino-acid biosynthesis. Proteins placed by automatic annotation (unreviewed entries).

Sub-pathway: L-histidine from 5-phospho-alpha-D-ribose 1-diphosphate
Step 1 of 9: ATP phosphoribosyltransferase (EC 2.4.2.17). Genes: hisG (G5C33_04845, A0A6G6Y2M6)
  1-(5-phospho-beta-D-ribosyl)-ATP + diphosphate = 5-phospho-alpha-D-ribose 1-diphosphate + ATP [RHEA:18473]
Step 2 of 9: phosphoribosyl-ATP diphosphatase (EC 3.6.1.31). Genes: hisE (G5C33_16165, A0A6G6Y8B5)
  1-(5-phospho-beta-D-ribosyl)-ATP + H2O = 1-(5-phospho-beta-D-ribosyl)-5'-AMP + diphosphate + H(+) [RHEA:22828]
Step 3 of 9: phosphoribosyl-AMP cyclohydrolase (EC 3.5.4.19); phosphoribosyl-ATP diphosphatase (EC 3.6.1.31). Genes: hisI (G5C33_13025, A0A6G6Y6P2)
  1-(5-phospho-beta-D-ribosyl)-5'-AMP + H2O = 1-(5-phospho-beta-D-ribosyl)-5-[(5-phospho-beta-D-ribosylamino)methylideneamino]imidazole-4-carboxamide [RHEA:20049]
  1-(5-phospho-beta-D-ribosyl)-ATP + H2O = 1-(5-phospho-beta-D-ribosyl)-5'-AMP + diphosphate + H(+) [RHEA:22828]
Step 4 of 9: 1-(5-phosphoribosyl)-5-[(5-phosphoribosylamino)methylideneamino]imidazole-4-carboxamide isomerase (EC 5.3.1.16). Genes: hisA (G5C33_16150, A0A6G6Y8M8)
  1-(5-phospho-beta-D-ribosyl)-5-[(5-phospho-beta-D-ribosylamino)methylideneamino]imidazole-4-carboxamide = 5-[(5-phospho-1-deoxy-D-ribulos-1-ylimino)methylamino]-1-(5-phospho-beta-D-ribosyl)imidazole-4-carboxamide [RHEA:15469]
Step 5 of 9: imidazole glycerol-phosphate synthase (EC 4.3.2.10). Genes: hisF (G5C33_16155, A0A6G6Y8X1)
  5-[(5-phospho-1-deoxy-D-ribulos-1-ylimino)methylamino]-1-(5-phospho-beta-D-ribosyl)imidazole-4-carboxamide + L-glutamine = D-erythro-1-(imidazol-4-yl)glycerol 3-phosphate + 5-amino-1-(5-phospho-beta-D-ribosyl)imidazole-4-carboxamide + L-glutamate + H(+) [RHEA:24793]
Step 5 of 9: imidazole glycerol-phosphate synthase (EC 4.3.2.10); glutaminase (EC 3.5.1.2). Genes: hisH (G5C33_16145, A0A6G6Y9A9)
  5-[(5-phospho-1-deoxy-D-ribulos-1-ylimino)methylamino]-1-(5-phospho-beta-D-ribosyl)imidazole-4-carboxamide + L-glutamine = D-erythro-1-(imidazol-4-yl)glycerol 3-phosphate + 5-amino-1-(5-phospho-beta-D-ribosyl)imidazole-4-carboxamide + L-glutamate + H(+) [RHEA:24793]
  L-glutamine + H2O = L-glutamate + NH4(+) [RHEA:15889]
Step 6 of 9: imidazoleglycerol-phosphate dehydratase (EC 4.2.1.19). Genes: hisB (G5C33_16135, A0A6G6Y890)
  D-erythro-1-(imidazol-4-yl)glycerol 3-phosphate = 3-(imidazol-4-yl)-2-oxopropyl phosphate + H2O [RHEA:11040]
Step 7 of 9: histidinol-phosphate transaminase (EC 2.6.1.9). Genes: hisC (G5C33_00825, A0A6G6Y0Y9)
  L-histidinol phosphate + 2-oxoglutarate = 3-(imidazol-4-yl)-2-oxopropyl phosphate + L-glutamate [RHEA:23744]
Step 8 of 9: histidinol-phosphatase (EC 3.1.3.15). Genes: hisN (G5C33_02600, A0A6G6Y2I7)
  L-histidinol phosphate + H2O = L-histidinol + phosphate [RHEA:14465]
Step 9 of 9: histidinol dehydrogenase (EC 1.1.1.23). Genes: hisD (G5C33_04840, A0A6G6Y2W1)
  L-histidinol + 2 NAD(+) + H2O = L-histidine + 2 NADH + 3 H(+) [RHEA:20641]
